Pathway: Fluorobenzoate degradation - Nonlabens marinus
KEGG pathway nmf00364
Organism: Nonlabens marinus (Prokaryotes > Bacteria > Bacteroidota > Nonlabens)
The steps and any description are KEGG's general ones. This genome's genes are matched to them by orthology.
Only part of this genome's gene assignments is listed here.
Class: Metabolism > Xenobiotics biodegradation and metabolism

## Reactions
5-Fluoromuconolactone => 2-Maleylacetate. 5-Fluoromuconolactone + H2O <=> 2-Maleylacetate + Hydrofluoric acid (R08120, EC 3.1.1.45). Catalysed by carboxymethylenebutenolidase: NMS_2344.
4-Fluoromuconolactone => 2-Maleylacetate. 4-Fluoromuconolactone + H2O <=> 2-Maleylacetate + Hydrofluoric acid (R08121, EC 3.1.1.45). Catalysed by carboxymethylenebutenolidase: NMS_2344.
